Phenylalanine metabolism - Bacillus xiamenensis
KEGG pathway bxi00360
Organism: Bacillus xiamenensis (Prokaryotes > Bacteria > Bacilli > Bacillus)
Genes are placed on KEGG's reference pathway by orthology. The organism may not use every step.
Class: Metabolism > Amino acid metabolism

[Reactions]
- (3S)-3-Hydroxyadipyl-CoA => 3-Oxoadipyl-CoA. (3S)-3-Hydroxyadipyl-CoA + NAD+ <=> 3-Oxoadipyl-CoA + NADH + H+ (R06941, EC 1.1.1.157). Catalysed by 3-hydroxybutyryl-CoA dehydrogenase: BK049_10075.
- Phenylpyruvate <=> L-Phenylalanine. L-Phenylalanine + 2-Oxoglutarate <=> Phenylpyruvate + L-Glutamate (R00694, EC 2.6.1.9). Catalysed by histidinol-phosphate aminotransferase: BK049_16965.
- D-Phenylalanine <=> Phenylpyruvate. D-Phenylalanine + 2-Oxoglutarate <=> Phenylpyruvate + D-Glutamate (R01582, EC 2.6.1.21). Catalysed by D-alanine transaminase: BK049_03365.
- 2-Phenylacetamide => Phenylacetic acid. 2-Phenylacetamide + H2O <=> Phenylacetic acid + Ammonia (R02540, EC 3.5.1.4). Catalysed by amidase: BK049_06790.
